# Cell cycle organisation > cell cycle control > regulation > MuvB/DREAM regulatory complexes

Organism: Oropetium thomaeum
Source: MapMan bin assignment (PLAZA 5.0)

Cell cycle organisation > cell cycle control > regulation > MuvB/DREAM regulatory complexes > component ALY (2):
Ot_Chr3_g07386, Ot_Chr3_g09735

Cell cycle organisation > cell cycle control > regulation > MuvB/DREAM regulatory complexes > component LIN52-like (2):
Ot_Chr2_g06470, Ot_Chr5_g03011

Cell cycle organisation > cell cycle control > regulation > MuvB/DREAM regulatory complexes > component TCX5/6 (3):
Ot_Chr1_gn31202, Ot_Chr2_gn32043, Ot_Chr3_g12592

Cell cycle organisation > cell cycle control > regulation > MuvB/DREAM regulatory complexes > E2F-DP dimer (7):
Ot_Chr1_g11375, Ot_Chr2_g10910, Ot_Chr3_g11606, Ot_Chr4_g00107, Ot_Chr6_g08647, Ot_Chr6_g23835, Ot_Un117_gn40007

Identifier: 13.1.2.1
Parent bin: Cell cycle organisation > cell cycle control > regulation
Child terms with annotated genes: Cell cycle organisation > cell cycle control > regulation > MuvB/DREAM regulatory complexes > component ALY (2); Cell cycle organisation > cell cycle control > regulation > MuvB/DREAM regulatory complexes > component LIN52-like (2); Cell cycle organisation > cell cycle control > regulation > MuvB/DREAM regulatory complexes > component TCX5/6 (3); Cell cycle organisation > cell cycle control > regulation > MuvB/DREAM regulatory complexes > E2F-DP dimer (7)
